NADH dehydrogenase in Candidatus Micrarchaeota archaeon

Genome GCA_021654395.1 (Other_Archaea); 9 of 15 orthologous groups present.

- NuoB, NADH:ubiquinone oxidoreductase 20 kD subunit (chain B) or related Fe-S oxidoreductase (COG0377; EC 7.1.1.2): ARM1_0792 (BCS91335.1, 219 aa)
  a ubiquinone + NADH + 5 H(+)(in) = a ubiquinol + NAD(+) + 4 H(+)(out)
- NuoD, NADH:ubiquinone oxidoreductase 49 kD subunit (chain D) (COG0649; EC 7.1.1.2): ARM1_0794 (BCS91337.1, 365 aa)
  a ubiquinone + NADH + 5 H(+)(in) = a ubiquinol + NAD(+) + 4 H(+)(out)
- NuoA, NADH:ubiquinone oxidoreductase subunit 3 (chain A) (COG0838; EC 7.1.1.2): ARM1_0791 (BCS91334.1, 120 aa)
  a ubiquinone + NADH + 5 H(+)(in) = a ubiquinol + NAD(+) + 4 H(+)(out)
- NuoC, NADH:ubiquinone oxidoreductase 27 kD subunit (chain C) (COG0852; EC 7.1.1.2): ARM1_0793 (BCS91336.1, 123 aa)
  a ubiquinone + NADH + 5 H(+)(in) = a ubiquinol + NAD(+) + 4 H(+)(out)
- NuoH, NADH:ubiquinone oxidoreductase subunit 1 (chain H) (COG1005; EC 7.1.1.2): ARM1_0201 (BCS90744.1, 340 aa)
  a ubiquinone + NADH + 5 H(+)(in) = a ubiquinol + NAD(+) + 4 H(+)(out)
- NuoN, NADH:ubiquinone oxidoreductase subunit 2 (chain N) (COG1007; EC 7.1.1.2): ARM1_0207 (BCS90750.1, 450 aa)
  a ubiquinone + NADH + 5 H(+)(in) = a ubiquinol + NAD(+) + 4 H(+)(out)
- NuoM, NADH:ubiquinone oxidoreductase subunit 4 (chain M) (COG1008; EC 7.1.1.2): ARM1_0206 (BCS90749.1, 468 aa)
  a ubiquinone + NADH + 5 H(+)(in) = a ubiquinol + NAD(+) + 4 H(+)(out)
- NuoL, Membrane H+-translocase/NADH:ubiquinone oxidoreductase subunit 5 (chain L)/Multisubunit Na+/H+ antiporter, MnhA subunit (COG1009; EC 7.1.1.2): ARM1_0205 (BCS90748.1, 577 aa)
  a ubiquinone + NADH + 5 H(+)(in) = a ubiquinol + NAD(+) + 4 H(+)(out)
- NuoI, Formate hydrogenlyase subunit 6/NADH:ubiquinone oxidoreductase 23 kD subunit (chain I) (COG1143; EC 7.1.1.2): ARM1_0202 (BCS90745.1, 119 aa), ARM1_0304 (BCS90847.1, 146 aa)
  a ubiquinone + NADH + 5 H(+)(in) = a ubiquinol + NAD(+) + 4 H(+)(out)
Not found in this genome: NuoK (COG0713), NuoJ (COG0839), NuoG (COG1034), NuoF (COG1894), NuoE (COG1905), NDUFA12 (COG3761)
